Organism: Nyctiprogne leucopyga. Proteins placed by automatic annotation (unreviewed entries).

Member: phosphatidate phosphatase (EC 3.1.3.4); diacylglycerol diphosphate phosphatase (EC 3.6.1.75); 2-lysophosphatidate phosphatase (EC 3.1.3.106). Genes: Plpp1 (NYCLEU_R02613, A0A7L4CH91)
  a 1,2-diacyl-sn-glycero-3-phosphate + H2O = a 1,2-diacyl-sn-glycerol + phosphate [RHEA:27429]
  sphing-4-enine 1-phosphate + H2O = sphing-4-enine + phosphate [RHEA:27518]
  N-(octanoyl)-sphing-4-enine-1-phosphate + H2O = N-octanoylsphing-4-enine + phosphate [RHEA:62040]
  1,2-dihexadecanoyl-sn-glycero-3-phosphate + H2O = 1,2-dihexadecanoyl-sn-glycerol + phosphate [RHEA:43236]
  (9Z)-octadecenoyl-sn-glycero-3-phosphate + H2O = (9Z-octadecenoyl)-glycerol + phosphate [RHEA:50884]
  a monoacyl-sn-glycero-3-phosphate + H2O = a monoacylglycerol + phosphate [RHEA:46736]
  N-(9Z-octadecenoyl)-ethanolamine phosphate + H2O = N-(9Z-octadecenoyl) ethanolamine + phosphate [RHEA:62160]
  an N-acylsphing-4-enine 1-phosphate + H2O = an N-acylsphing-4-enine + phosphate [RHEA:33743]
  1,2-di-(9Z-octadecenoyl)-sn-glycero-3-phosphate + H2O = 1,2-di-(9Z-octadecenoyl)-sn-glycerol + phosphate [RHEA:43244]
  1-(9Z-octadecenoyl)-sn-glycero-3-phosphate + H2O = 1-(9Z-octadecenoyl)-sn-glycerol + phosphate [RHEA:39835]
  a 1,2-diacyl-sn-glycerol 3-diphosphate + H2O = a 1,2-diacyl-sn-glycero-3-phosphate + phosphate + H(+) [RHEA:27449]
  1-hexadecanoyl-2-(9Z-octadecenoyl)-sn-glycero-3-phosphate + H2O = 1-hexadecanoyl-2-(9Z-octadecenoyl)-sn-glycerol + phosphate [RHEA:41255]
  a 1-acyl-sn-glycero-3-phosphate + H2O = a 1-acyl-sn-glycerol + phosphate [RHEA:33155]
Other members. Genes: Plpp5 (NYCLEU_R04561, A0A7L4BTQ7), Plpp4 (NYCLEU_R09629, A0A7L4CIR6)

Pathway: phospholipid metabolism (lipid metabolism) in Nyctiprogne leucopyga.
